Acetyl-CoA biosynthesis in Parvibacter caecicola

Class: Metabolic intermediate biosynthesis. Proteins placed by automatic annotation (unreviewed entries).

Sub-pathway: acetyl-CoA from acetate
Step 1 of 2: acetate kinase (EC 2.7.2.1). Genes: ackA (E5982_06160, A0A4T9TA85), ackA (E5982_00785, A0A4T9TBL6)
  acetate + ATP = acetyl phosphate + ADP [RHEA:11352]
